Organism: Brassica oleracea
Source: MapMan bin assignment (PLAZA 5.0)

Genes assigned to this bin (74):
BolC1t00208H, BolC1t01054H, BolC1t01109H, BolC1t01162H, BolC1t03907H, BolC1t05150H, BolC1t05182H, BolC1t05770H, BolC2t06250H, BolC2t06760H, BolC2t08591H, BolC2t08727H, BolC2t10051H, BolC2t10394H, BolC2t10516H, BolC2t10991H, BolC2t11097H, BolC2t11235H, BolC2t11832H, BolC3t12876H, BolC3t13403H, BolC3t15205H, BolC3t16879H, BolC3t17597H, BolC3t20223H,
BolC4t22336H, BolC4t22547H, BolC4t28297H, BolC5t29752H, BolC5t30000H, BolC5t31895H, BolC5t32177H, BolC5t32642H, BolC5t34186H, BolC5t34934H, BolC5t34956H, BolC6t35560H, BolC6t36169H, BolC6t38150H, BolC6t38791H, BolC6t39307H, BolC6t39408H, BolC6t40350H, BolC7t40490H, BolC7t40510H, BolC7t41514H, BolC7t41771H, BolC7t42392H, BolC7t43216H, BolC7t43403H,
BolC7t43692H, BolC7t43803H, BolC7t43909H, BolC7t44000H, BolC7t45445H, BolC7t46114H, BolC7t46629H, BolC8t47639H, BolC8t47995H, BolC8t48511H, BolC8t48771H, BolC8t49229H, BolC8t49916H, BolC8t51775H, BolC8t52112H, BolC8t52136H, BolC9t53473H, BolC9t54433H, BolC9t55923H, BolC9t56055H, BolC9t58715H, BolC9t58893H, BolC9t59736H, BolC9t59737H

MapMan bin: RNA biosynthesis > transcriptional regulation > MYB  transcription factor superfamily > transcription factor (GARP)
Identifier: 15.5.2.3
Parent bin: RNA biosynthesis > transcriptional regulation > MYB  transcription factor superfamily
